Organism: Peptoclostridium acidaminophilum DSM 3953. Proteins placed by automatic annotation (unreviewed entries).

Sub-pathway: GMP from XMP (L-Gln route)
Step 1 of 1: GMP synthase (glutamine-hydrolyzing) (EC 6.3.5.2). Genes: guaA (EAL2_c17420, W8TLG8)
  XMP + L-glutamine + ATP + H2O = GMP + L-glutamate + AMP + diphosphate + 2 H(+) [RHEA:11680]

Pathway: GMP biosynthesis (purine metabolism) in Peptoclostridium acidaminophilum DSM 3953.
